Organism: Chondrus crispus. Proteins placed by automatic annotation (unreviewed entries).

Other members. Genes: CHC_T00009361001 (R7Q5D1), CHC_T00002287001 (R7Q5Z5)

Pathway: biotin biosynthesis (cofactor biosynthesis) in Chondrus crispus.
